Clusters of the STRING functional association network
Organism: Methanothrix harundinacea 6Ac

Mixed, incl. Deoxyribonuclease activity, and Lysine metabolic process: MHAR_RS01020, MHAR_RS12770, MHAR_RS12775, MHAR_RS02980, uvrA, MHAR_RS03345, MHAR_RS12380, MHAR_RS12385, xseA, MHAR_RS03385, MHAR_RS03390, MHAR_RS03630, MHAR_RS03635, MHAR_RS03640, MHAR_RS03650, MHAR_RS05180, MHAR_RS12445, MHAR_RS05190, MHAR_RS05195, MHAR_RS06045, uvrB, MHAR_RS06810, MHAR_RS06815, uvrC, MHAR_RS08895, MHAR_RS09270, MHAR_RS09275, MHAR_RS09280, MHAR_RS09285, MHAR_RS10870, MHAR_RS10875
Mixed, incl. Deoxyribonuclease activity, and Lysine metabolic process: MHAR_RS01020, MHAR_RS12770, MHAR_RS12775, MHAR_RS02980, uvrA, MHAR_RS03345, MHAR_RS12380, MHAR_RS12385, xseA, MHAR_RS03385, MHAR_RS03390, MHAR_RS05180, MHAR_RS12445, MHAR_RS05190, MHAR_RS05195, MHAR_RS06045, uvrB, MHAR_RS06810, MHAR_RS06815, uvrC, MHAR_RS08895, MHAR_RS10870, MHAR_RS10875
Mixed, incl. SOS response, and Exodeoxyribonuclease VII complex: MHAR_RS01020, MHAR_RS12770, MHAR_RS12775, uvrA, MHAR_RS03345, MHAR_RS12380, MHAR_RS12385, xseA, MHAR_RS03385, MHAR_RS03390, uvrB, uvrC
Mixed, incl. SOS response, and AAA ATPase domain: MHAR_RS01020, MHAR_RS12770, MHAR_RS12775, uvrA, MHAR_RS03345, uvrB, uvrC
Exodeoxyribonuclease VII complex, and Sugar fermentation stimulation protein RE domain: MHAR_RS12380, MHAR_RS12385, xseA, MHAR_RS03385, MHAR_RS03390
Lysine catabolic process, and D-alanine--D-alanine ligase, C-terminal: MHAR_RS05180, MHAR_RS12445, MHAR_RS05190, MHAR_RS05195, MHAR_RS08895
Mixed, incl. S-adenosylmethionine biosynthetic process, and PKD/Chitinase domain: katG, MHAR_RS01585, MHAR_RS01590, MHAR_RS12335, Mhar_0313, MHAR_RS01600, MHAR_RS01605, MHAR_RS01610, MHAR_RS01615, MHAR_RS03200, MHAR_RS04485, MHAR_RS05530, MHAR_RS10590
Mixed, incl. PKD/Chitinase domain, and tRNA (guanine) methyltransferase activity: MHAR_RS12335, Mhar_0313, MHAR_RS01600, MHAR_RS01605, MHAR_RS01615
S-adenosylmethionine biosynthetic process, and Tryptophan metabolism: katG, MHAR_RS01610, MHAR_RS03200, MHAR_RS04485, MHAR_RS05530, MHAR_RS10590
Mixed, incl. Rhodanese Homology Domain, and Ketone catabolic process: MHAR_RS00865, MHAR_RS00890, MHAR_RS00895, MHAR_RS01040, MHAR_RS02590, MHAR_RS02920, MHAR_RS02925, MHAR_RS03480, MHAR_RS03485, MHAR_RS03495, MHAR_RS03500, MHAR_RS04740, MHAR_RS05815, larAH6, MHAR_RS05885, MHAR_RS12470, MHAR_RS06440, MHAR_RS06715, rimI, MHAR_RS06725, MHAR_RS06730, MHAR_RS07295, MHAR_RS07300, MHAR_RS07305, MHAR_RS07470, MHAR_RS07850, MHAR_RS13720, thiI, MHAR_RS07860, MHAR_RS13725, MHAR_RS07865, MHAR_RS07870, MHAR_RS07875, MHAR_RS07880, MHAR_RS07885, MHAR_RS07890, MHAR_RS07895, MHAR_RS13430, arsB, MHAR_RS07955, MHAR_RS07965, MHAR_RS07970, MHAR_RS08200, MHAR_RS10380, MHAR_RS10390, MHAR_RS11120, truA, MHAR_RS12660
Mixed, incl. Rhodanese Homology Domain, and Ketone catabolic process: MHAR_RS00865, MHAR_RS00890, MHAR_RS00895, MHAR_RS01040, MHAR_RS02590, MHAR_RS03495, MHAR_RS03500, MHAR_RS04740, MHAR_RS05815, larAH6, MHAR_RS05885, MHAR_RS12470, MHAR_RS06440, MHAR_RS06715, rimI, MHAR_RS06725, MHAR_RS06730, MHAR_RS07295, MHAR_RS07300, MHAR_RS07305, MHAR_RS07470, MHAR_RS13430, arsB, MHAR_RS07955, MHAR_RS07965, MHAR_RS07970, MHAR_RS08200, MHAR_RS10380, MHAR_RS10390, MHAR_RS11120, truA, MHAR_RS12660
Mixed, incl. Rhodanese Homology Domain, and Ketone catabolic process: MHAR_RS00865, MHAR_RS00895, MHAR_RS01040, MHAR_RS02590, MHAR_RS03495, MHAR_RS03500, MHAR_RS04740, MHAR_RS05815, larAH6, MHAR_RS05885, MHAR_RS12470, MHAR_RS06440, MHAR_RS07470, MHAR_RS13430, arsB, MHAR_RS07955, MHAR_RS07965, MHAR_RS07970, MHAR_RS08200, MHAR_RS10380, MHAR_RS10390, MHAR_RS11120, truA, MHAR_RS12660
Mixed, incl. Ketone catabolic process, and tRNA U4 sulfurtransferase: MHAR_RS00865, MHAR_RS00895, MHAR_RS01040, MHAR_RS02590, MHAR_RS04740, MHAR_RS05815, larAH6, MHAR_RS12470, MHAR_RS06440, MHAR_RS08200, MHAR_RS11120, truA, MHAR_RS12660
Mixed, incl. Ketone catabolic process, and Suppression of apoptosis: MHAR_RS02590, MHAR_RS05815, MHAR_RS12470, MHAR_RS06440, truA, MHAR_RS12660
Sulfur metabolism, and Helix_turn_helix, Arsenical Resistance Operon Repressor: MHAR_RS03495, MHAR_RS03500, MHAR_RS05885, MHAR_RS07470, MHAR_RS13430, arsB, MHAR_RS07955, MHAR_RS07965, MHAR_RS07970, MHAR_RS10380, MHAR_RS10390
Sulfur metabolism: MHAR_RS03495, MHAR_RS03500, MHAR_RS05885, MHAR_RS07470, MHAR_RS10380, MHAR_RS10390
Mixed, incl. Ribosome assembly, and Large ribosomal subunit rRNA binding: rpl12, rps3ae, rps19e, rpl18a, rps28e
Mixed, incl. Thioredoxin-like superfamily, and Thiazole metabolic process: MHAR_RS07850, MHAR_RS13720, thiI, MHAR_RS07860, MHAR_RS13725, MHAR_RS07865, MHAR_RS07870, MHAR_RS07875, MHAR_RS07880, MHAR_RS07885, MHAR_RS07890, MHAR_RS07895
Mixed, incl. Thiazole metabolic process, and Lysylphosphatidylglycerol synthase TM region: MHAR_RS07850, MHAR_RS13720, thiI, MHAR_RS07860, MHAR_RS13725, MHAR_RS07865
Mixed, incl. Cytochrome C biogenesis protein transmembrane region, and Electron transport: MHAR_RS07870, MHAR_RS07880, MHAR_RS07885, MHAR_RS07890, MHAR_RS07895
Mixed, incl. F420-0 metabolic process, and Pteridine-containing compound biosynthetic process: npdG, mptE, MHAR_RS02865, cofD, MHAR_RS06070, cofE, cofC, MHAR_RS07805, MHAR_RS09030, MHAR_RS09595, MHAR_RS09605, MHAR_RS12600, MHAR_RS09845, MHAR_RS10035, MHAR_RS10040, MHAR_RS10050, MHAR_RS10210, MHAR_RS10215, folP, Mhar_2005, Mhar_2006, MHAR_RS10235, MHAR_RS10240, MHAR_RS10245, mptD, pssA, MHAR_RS11155, artA, MHAR_RS12630, MHAR_RS11170
Mixed, incl. F420-0 metabolic process, and Pteridine-containing compound biosynthetic process: npdG, mptE, cofD, MHAR_RS06070, cofE, cofC, MHAR_RS07805, MHAR_RS09030, MHAR_RS09845, MHAR_RS10210, MHAR_RS10215, folP, Mhar_2005, Mhar_2006, MHAR_RS10235, MHAR_RS10240, MHAR_RS10245, mptD, pssA, MHAR_RS11155, artA, MHAR_RS12630, MHAR_RS11170
Mixed, incl. F420-0 metabolic process, and Cytidine deamination: npdG, cofD, MHAR_RS06070, cofE, cofC, MHAR_RS07805, MHAR_RS10210, MHAR_RS10215, Mhar_2005, Mhar_2006, MHAR_RS10235, MHAR_RS10240, MHAR_RS10245
F420-0:Gamma-glutamyl ligase, and ABC-2 type transporter: MHAR_RS10210, MHAR_RS10215, Mhar_2005, Mhar_2006, MHAR_RS10235
F420-0 metabolic process, and NADPH regeneration: npdG, cofD, MHAR_RS06070, cofE, cofC
Mixed, incl. Pteridine-containing compound biosynthetic process, and Serine protease: mptE, MHAR_RS09030, MHAR_RS09845, folP, mptD, pssA, MHAR_RS11155, artA, MHAR_RS12630, MHAR_RS11170
Mixed, incl. Serine protease, and CDP-alcohol phosphatidyltransferase: pssA, MHAR_RS11155, artA, MHAR_RS12630, MHAR_RS11170
Pteridine-containing compound biosynthetic process: mptE, MHAR_RS09030, MHAR_RS09845, folP, mptD
Mixed, incl. Lamin Tail Domain, and CS domain: MHAR_RS02865, MHAR_RS09595, MHAR_RS09605, MHAR_RS12600, MHAR_RS10035, MHAR_RS10040, MHAR_RS10050
Mixed, incl. DNA unwinding involved in DNA replication, and Lrp/AsnC ligand binding domain: MHAR_RS00425, MHAR_RS00430, MHAR_RS00450, top6B, top6A, MHAR_RS00465, MHAR_RS00470, MHAR_RS02100, dtdA, MHAR_RS06435
DNA unwinding involved in DNA replication, and Secondary metabolic process: MHAR_RS00450, top6B, top6A, MHAR_RS00465, MHAR_RS00470
Oxidative phosphorylation: MHAR_RS00935, MHAR_RS01200, MHAR_RS01205, atpE, atpC, atpF, atpA, atpB, atpD, MHAR_RS01245, MHAR_RS01250, atpD-2, atpB-2, atpA-2, atpF-2, atpC-2, atpE-2, Mhar_2259, MHAR_RS11490, Mhar_2261
Proton transmembrane transporter activity: MHAR_RS01205, atpE, atpC, atpF, atpA, atpB, atpD, atpD-2, atpB-2, atpA-2, atpF-2, atpC-2, atpE-2, MHAR_RS11490, Mhar_2261
Proton-transporting two-sector ATPase complex: atpD-2, atpB-2, atpA-2, atpC-2, atpE-2, MHAR_RS11490
Proton-transporting two-sector ATPase complex: MHAR_RS01205, atpE, atpC, atpA, atpB, atpD
Ribosomal subunit, and Large ribosomal subunit rRNA binding: rps10, rpl15, rps5, MHAR_RS02375, rps8, rps14, MHAR_RS02445, rpl3, MHAR_RS04185, rpl13, rps9, rps2, MHAR_RS06060, rpl11, rpl1, rpl10
Potassium ion transport, and Transmembrane transport: MHAR_RS00100, MHAR_RS00250, MHAR_RS00515, MHAR_RS00660, MHAR_RS00665, MHAR_RS02610, MHAR_RS03895, MHAR_RS03900, MHAR_RS04490, MHAR_RS04565, MHAR_RS04570, MHAR_RS04575, MHAR_RS04580, MHAR_RS04585, MHAR_RS04590, MHAR_RS04595, MHAR_RS04600, corA, MHAR_RS04610, MHAR_RS04615, zupT, MHAR_RS04730, MHAR_RS05000, MHAR_RS05200, MHAR_RS05205, MHAR_RS05210, MHAR_RS05585, MHAR_RS06455, MHAR_RS06530, trkA, MHAR_RS07310, MHAR_RS08525, MHAR_RS08570, MHAR_RS09850, MHAR_RS09855, MHAR_RS10395, MHAR_RS10400, MHAR_RS10575, MHAR_RS11140, MHAR_RS11185, MHAR_RS12080, MHAR_RS12085
Mixed, incl. Potassium ion transport, and E1-E2 ATPase: MHAR_RS00100, MHAR_RS00250, MHAR_RS00515, MHAR_RS00665, MHAR_RS02610, MHAR_RS04490, MHAR_RS04615, zupT, MHAR_RS04730, MHAR_RS05000, MHAR_RS05200, MHAR_RS05205, MHAR_RS05210, MHAR_RS05585, MHAR_RS06455, MHAR_RS06530, trkA, MHAR_RS07310, MHAR_RS08525, MHAR_RS08570, MHAR_RS09850, MHAR_RS09855, MHAR_RS10395, MHAR_RS10400, MHAR_RS10575, MHAR_RS11140, MHAR_RS11185, MHAR_RS12080, MHAR_RS12085
Mixed, incl. Potassium ion transport, and Arsenite transport: MHAR_RS00250, MHAR_RS00665, MHAR_RS02610, MHAR_RS04490, MHAR_RS04615, MHAR_RS04730, MHAR_RS05000, MHAR_RS05200, MHAR_RS05205, MHAR_RS05210, MHAR_RS05585, MHAR_RS06455, MHAR_RS06530, trkA, MHAR_RS07310, MHAR_RS08525, MHAR_RS08570, MHAR_RS09850, MHAR_RS09855, MHAR_RS10395, MHAR_RS10400, MHAR_RS10575, MHAR_RS11140, MHAR_RS11185
Potassium ion transport, and Arsenite transport: MHAR_RS00665, MHAR_RS02610, MHAR_RS04490, MHAR_RS04615, MHAR_RS04730, MHAR_RS05000, MHAR_RS05200, MHAR_RS05205, MHAR_RS06455, MHAR_RS06530, trkA, MHAR_RS07310, MHAR_RS09850, MHAR_RS09855, MHAR_RS10395, MHAR_RS10400, MHAR_RS10575
